Organism: Comamonas serinivorans. Proteins placed by automatic annotation (unreviewed entries).

Other members. Genes: CCO03_06230 (A0A1Y0EL15), CCO03_10420 (A0A1Y0EN75)

Pathway: siroheme biosynthesis (porphyrin-containing compound metabolism) in Comamonas serinivorans.
